MapMan bin: Coenzyme metabolism > chlorophyll metabolism > chlorophyll biosynthesis > protochlorophyllide oxidoreductase (POR) activities > light-dependent POR chaperone (CPP1)
Species: Setaria viridis
Database: MapMan bin assignment (PLAZA 5.0)
Identifier: 7.13.1.4.2
Parent bin: Coenzyme metabolism > chlorophyll metabolism > chlorophyll biosynthesis > protochlorophyllide oxidoreductase (POR) activities

Genes assigned to this bin (4):
LOC117839674, LOC117846333, LOC117859527, LOC117863645
